Glycine biosynthesis in Alicyclobacillus sacchari

Class: Amino-acid biosynthesis. Proteins placed by automatic annotation (unreviewed entries).

Sub-pathway: glycine from L-serine
Step 1 of 1: glycine hydroxymethyltransferase (EC 2.1.2.1). Genes: glyA (C7445_103148, A0A4R8LR92)
  (6R)-5,10-methylene-5,6,7,8-tetrahydrofolate + glycine + H2O = (6S)-5,6,7,8-tetrahydrofolate + L-serine [RHEA:15481]
